A KEGG organism pathway
Organism: Flagellimonas marinaquae (Prokaryotes > Bacteria > Bacteroidota > Flagellimonas)
Genes are placed on KEGG's reference pathway by orthology. The organism may not use every step.

Reaction sequence 1 (genes listed for only part of it):
Step 1: L-Tyrosine <=> 3-(4-Hydroxyphenyl)pyruvate. L-Tyrosine + 2-Oxoglutarate <=> 3-(4-Hydroxyphenyl)pyruvate + L-Glutamate (R00734, EC 2.6.1.1, 2.6.1.9). Catalysed by aspartate aminotransferase: LDL77_12840, LDL77_13135; histidinol-phosphate aminotransferase: LDL77_07880, LDL77_11660, hisC (LDL77_18075).
Step 2: 3-(4-Hydroxyphenyl)pyruvate => Homogentisate. 3-(4-Hydroxyphenyl)pyruvate + Oxygen <=> Homogentisate + CO2 (R02521, EC 1.13.11.27). Catalysed by 4-hydroxyphenylpyruvate dioxygenase: hppD (LDL77_11690), hppD (LDL77_14720).
Step 3: Homogentisate => 4-Maleylacetoacetate. Homogentisate + Oxygen <=> 4-Maleylacetoacetate (R02519, EC 1.13.11.5). Catalysed by homogentisate 1,2-dioxygenase: LDL77_11685.
Step 4: 4-Maleylacetoacetate => 4-Fumarylacetoacetate. Reaction R03181. No gene is listed for this step.
Step 5: 4-Fumarylacetoacetate => Acetoacetate + Fumarate. Acetoacetate + Fumarate <=> 4-Fumarylacetoacetate + H2O (R01364, EC 3.7.1.2). Catalysed by fumarylacetoacetase: fahA (LDL77_11680).

Further reactions:
- 3,4-Dihydroxy-L-phenylalanine => Dopamine. 3,4-Dihydroxy-L-phenylalanine <=> Dopamine + CO2 (R02080, EC 4.1.1.28). Catalysed by aromatic-L-amino-acid/L-tryptophan decarboxylase: LDL77_12485.
- L-Tyrosine => Tyramine. L-Tyrosine <=> Tyramine + CO2 (R00736, EC 4.1.1.28). Catalysed by aromatic-L-amino-acid/L-tryptophan decarboxylase: LDL77_12485.

The pathway described above: Tyrosine metabolism - Flagellimonas marinaquae
KEGG pathway maqi00350
Class: Metabolism > Amino acid metabolism
